Pathway: D-Amino acid metabolism - Hoyosella subflava
KEGG pathway asd00470
Organism: Hoyosella subflava (Prokaryotes > Bacteria > Actinomycetota > Hoyosella)
Derived from the reference map by orthology, which does not show that the pathway is active here.
Class: Metabolism > Metabolism of other amino acids

[Reactions]
D-Arginine => 5-Guanidino-2-oxopentanoate. D-Arginine + Acceptor + H2O <=> 5-Guanidino-2-oxopentanoate + Ammonia + Reduced acceptor (R11018, EC 1.4.99.6). Catalysed by D-arginine dehydrogenase: AS9A_1478.
D-Arginine => D-Ornithine. D-Arginine + H2O <=> D-Ornithine + Urea (R02458, EC 3.5.3.10). Catalysed by guanidinobutyrase / D-arginase: AS9A_1374.
L-Alanine <=> D-Alanine (R00401, EC 5.1.1.1). Catalysed by alanine racemase: AS9A_4044.
D-Alanine => D-Alanyl-D-alanine. ATP + 2 D-Alanine <=> ADP + Orthophosphate + D-Alanyl-D-alanine (R01150, EC 6.3.2.4). Catalysed by D-alanine-D-alanine ligase: AS9A_3178.
D-Glutamine => D-Glutamate. D-Glutamine + H2O <=> D-Glutamate + Ammonia (R01579, EC 3.5.1.2). Catalysed by glutaminase: AS9A_3038, AS9A_4502; phosphoribosylformylglycinamidine synthase subunit PurQ / glutaminase: purQ (AS9A_0686).
D-Glutamate => UDP-N-acetylmuramoyl-L-alanyl-D-glutamate. ATP + UDP-N-acetylmuramoyl-L-alanine + D-Glutamate <=> ADP + Orthophosphate + UDP-N-acetylmuramoyl-L-alanyl-D-glutamate (R02783, EC 6.3.2.9). Catalysed by UDP-N-acetylmuramoylalanine--D-glutamate ligase: murD (AS9A_1325).
L-Glutamate <=> D-Glutamate (R00260, EC 5.1.1.3). Catalysed by glutamate racemase: AS9A_3627.
LL-2,6-Diaminoheptanedioate <=> meso-2,6-Diaminoheptanedioate (R02735, EC 5.1.1.7). Catalysed by diaminopimelate epimerase: dapF (AS9A_1724).
meso-2,6-Diaminoheptanedioate => L-Lysine. meso-2,6-Diaminoheptanedioate <=> L-Lysine + CO2 (R00451, EC 4.1.1.20). Catalysed by diaminopimelate decarboxylase: AS9A_1108, lysA (AS9A_3272), AS9A_4163.

[Compounds on the reference map, across all species]
Pyruvate; L-Glutamate; 2-Oxoglutarate; Oxaloacetate; Glycine; L-Alanine; L-Lysine; L-Aspartate; L-Arginine; L-Glutamine; L-Serine; L-Methionine; L-Ornithine; L-Phenylalanine; Acetaldehyde; L-Cysteine; D-Alanine; Putrescine; L-Histidine; L-Proline; Phenylpyruvate; L-Threonine; D-Glutamate; D-Aspartate; 5-Aminopentanoate; 2,5-Dioxopentanoate; D-Ornithine; N-Acetyl-L-glutamate; LL-2,6-Diaminoheptanedioate; meso-2,6-Diaminoheptanedioate; UDP-N-acetylmuramoyl-L-alanyl-D-glutamate; D-Lysine; D-Serine; D-Proline; D-Arginine; D-Cysteine; D-Glutamine; D-Threonine; D-Methionine; D-Alanyl-D-alanine; 5-Amino-2-oxopentanoic acid; Hydroxyproline; 4-Methylthio-2-oxobutanoic acid; Bacitracin; Cadaverine; D-Lombricine; 5-Oxo-D-proline; D-Phenylalanine; N-Phospho-D-lombricine; 6-Amino-2-oxohexanoate; 2-Amino-4-oxopentanoic acid; cis-4-Hydroxy-D-proline; 1-Pyrroline-2-carboxylate; 5-Guanidino-2-oxopentanoate; 5-D-Glutamyl-D-glutamyl-peptide; (2R,4S)-2,4-Diaminopentanoate; O-D-Alanyl-poly(ribitol phosphate); 1-Pyrroline-4-hydroxy-2-carboxylate; D-Alanyl-alanyl-poly(glycerolphosphate); (2R,5S)-2,5-Diaminohexanoate; N-Acetyl-D-phenylalanine; 2-Amino-5-oxohexanoate; Linatine; 2-Oxo-4-hydroxy-5-aminovalerate; Pyrrole-2-carboxylate; D-Histidine; Staphylopine; (2S)-2-Amino-4-{[(1R)-1-carboxy-2-(1H-imidazol-4-yl)ethyl]amino}butanoate; N-Acetyl-D-glutamate

[Related pathways]
Glycolysis / Gluconeogenesis; Citrate cycle (TCA cycle); Alanine, aspartate and glutamate metabolism; Glycine, serine and threonine metabolism; Cysteine and methionine metabolism; Lysine biosynthesis; Lysine degradation; Arginine and proline metabolism; Histidine metabolism; Phenylalanine metabolism; Peptidoglycan biosynthesis; Pyruvate metabolism
